Pathway: Acarbose and validamycin biosynthesis - Siansivirga zeaxanthinifaciens
KEGG pathway sze00525
Organism: Siansivirga zeaxanthinifaciens (Prokaryotes > Bacteria > Bacteroidota > Siansivirga)
The steps and any description are KEGG's general ones. This genome's genes are matched to them by orthology.
Only part of this genome's gene assignments is listed here.
Class: Metabolism > Biosynthesis of other secondary metabolites

Reactions
- D-Glucose 1-phosphate => dTDP-glucose. dTTP + D-Glucose 1-phosphate <=> Diphosphate + dTDP-glucose (R02328, EC 2.7.7.24). Catalysed by glucose-1-phosphate thymidylyltransferase: AW14_03480, AW14_03710.
- dTDP-glucose => dTDP-4-oxo-6-deoxy-D-glucose. dTDP-glucose <=> dTDP-4-oxo-6-deoxy-D-glucose + H2O (R06513, EC 4.2.1.46). Catalysed by dTDP-glucose 4,6-dehydratase: AW14_03640, AW14_03715.
